DTTP biosynthesis in Malassezia pachydermatis

Class: Pyrimidine metabolism. Proteins placed by automatic annotation (unreviewed entries).

Member: thymidylate synthase (EC 2.1.1.45). Genes: Malapachy_3256 (A0A0M9VQU4)
  dUMP + (6R)-5,10-methylene-5,6,7,8-tetrahydrofolate = 7,8-dihydrofolate + dTMP [RHEA:12104]
